Oxidative Phosphorylation in Alkalispirochaeta americana ASpG1
Subsystem of EMBL GEMs Alkalispirochaeta americana ASpG1, a genome-scale metabolic model of Alkalispirochaeta americana ASpG1. It holds 4 reactions and 5 genes.
The model file names no subsystems; reactions are grouped by the subsystem or pathway that their identifiers have in BiGG, VMH, KEGG or MetaCyc, so a group may be only a fragment of its pathway.

1. Glucose dehydrogenase (ubiquinone-8 as acceptor) (periplasm)
   Ubiquinone-8 [cytosol] + D-Glucose [periplasm] + H2O [periplasm] → Ubiquinol-8 [cytosol] + D-Gluconate [periplasm] + H+ [periplasm]
   Genes: WP_076489737.1

2. NADH dehydrogenase (menaquinone-8 & 0 protons)
   H+ + Menaquinone 8 + NADH → Menaquinol 8 + NAD+  (cytosol)
   Genes: WP_076487854.1

3. NADPH Quinone Reductase (Menaquinone-8)
   H+ + Menaquinone 8 + NADPH → Menaquinol 8 + NADP+  (cytosol)
   Genes: WP_076487854.1

4. Thioredoxin reductase (NADPH), EC 1.8.1.9
   H+ + NADPH + Oxidized thioredoxin → NADP+ + Reduced thioredoxin  (cytosol)
   Genes: WP_076488483.1 or WP_076488989.1 or WP_083943596.1

Genes: WP_076489737.1, WP_076487854.1, WP_076488483.1, WP_076488989.1, WP_083943596.1